Organism: Zea mays

Inferred computationally, by protein orthology, from the curated rice pathway; names of forms and residue numbers follow that pathway's proteins.

Steps in order:

1. Conversion of G6P to F6P
Outputs: Fru(6)P
Takes place in: cytosol
Catalysed by: glucose 6-phosphate isomerases, glucose-6-phosphate isomerase activity (EC 5.3.1.9)
Where:
  Fru(6)P = beta-D-fructofuranose 6-phosphate(2-)
  glucose 6-phosphate isomerases = any of PHI1, Homologues of glucose-6-phosphate isomerase
  Homologues of glucose-6-phosphate isomerase = any of LOC100281592, LOC100382805
Followed by: step 2
Leads on, in another pathway, to: mannose-6-phosphate->fructose-6-phosphate

2. Conversion of F6P to M6P
Inputs: Fru(6)P
Outputs: Man6P
Takes place in: cytosol
Catalysed by: mannose-6-phosphate isomerase, mannose-6-phosphate isomerase activity (EC 5.3.1.8)
Where:
  Man6P = D-mannopyranose 6-phosphate(2-)
  mannose-6-phosphate isomerase = any of Homologues of mannose-6-phosphate isomerase, LOC100281365
  Homologues of mannose-6-phosphate isomerase = any of Zm00001d008525, LOC100272600
Follows, from another pathway: Mannokinase
Followed by: step 3

3. Conversion of M6P to M1P
Inputs: Man6P
Outputs: alpha-D-mannose 1-phosphate
Takes place in: cytosol
Catalysed by: LOC100272867, phosphomannomutase activity (EC 5.4.2.8)
Follows, from another pathway: Mannokinase
Followed by: step 4

4. Conversion of M1P to GDP-mannose
Inputs: alpha-D-mannose 1-phosphate + GTP
Outputs: GDP-Man + PPi
Takes place in: cytosol
Catalysed by: mannose-1-phosphate guanylyltransferase, mannose-1-phosphate guanylyltransferase (GTP) activity (EC 2.7.7.13)
Where:
  GDP-Man = GDP-alpha-D-mannose(2-)
  mannose-1-phosphate guanylyltransferase = any of Homologues of mannose-1-phosphate guanyltransferase, LOC100274383
  Homologues of mannose-1-phosphate guanyltransferase = any of LOC100274471, LOC103651012
Followed by: step 5

5. Conversion of GDP-mannose to GDP-galactose
Inputs: GDP-Man
Outputs: GDP-L-galactose
Takes place in: cytosol
Catalysed by: LOC100192102, GDP-mannose 3,5-epimerase activity (EC 5.1.3.18)

6. Conversion of G1P to L-Gal
Inputs: alpha-L-galactose-1-phosphate [cytosol] + H2O
Outputs: L-galactose [cytosol] + Pi [cytosol]
Catalysed by: LOC100283131 [cytosol], L-galactose-1-phosphate phosphatase activity
Where:
  alpha-L-galactose-1-phosphate = beta-L-galactose 1-phosphate
  L-galactose = alpha-L-galactose
Followed by: step 7

7. Conversion of L-Gal to L-galactono-1,4-lactone
Inputs: NAD+ + L-galactose
Outputs: NADH + H+ + L-galactono-1,4-lactone
Takes place in: cytosol
Catalysed by: LOC732776, L-galactose dehydrogenase activity (EC 1.1.1.316)
Followed by: step 8

8. Formation of ascorbate from L-galactono-1,4-lactone
Inputs: 2 ferricytochrome c [mitochondrial inner membrane] + L-galactono-1,4-lactone [cytosol]
Outputs: 2 ferrocytochrome c [mitochondrial inner membrane] + 3 H+ [mitochondrial intermembrane space] + AscH- [cytosol]
Catalysed by: Zm00001d004956 [mitochondrial inner membrane], galactonolactone dehydrogenase activity (EC 1.3.2.3)
Where:
  AscH- = L-ascorbate

Participating genes (14): LOC100192102, LOC100272600, LOC100272867, LOC100274383, LOC100274471, LOC100281365, LOC100281592, LOC100283131, LOC100382805, LOC103651012, LOC732776, PHI1, Zm00001d004956, Zm00001d008525

These steps make up the pathway: Ascorbate biosynthesis
Plant Reactome R-ZMA-1119410; GO: L-ascorbic acid biosynthetic process (GO:0019853)

Part of: Cofactor biosyntheses